Peroxisome - Shouchella clausii
KEGG pathway bcl04146
Organism: Shouchella clausii (Prokaryotes > Bacteria > Bacilli > Shouchella)
Projected from a reference pathway through KEGG orthologs, so not all of it need apply to this organism.
Class: Cellular Processes > Transport and catabolism

Peroxisomes are essential organelles that play a key role in redox signalling and lipid homeostasis. They contribute to many crucial metabolic processes such as fatty acid oxidation, biosynthesis of ether lipids and free radical detoxification. The biogenesis of peroxisomes starts with the early peroxins PEX3, PEX16 and PEX19 and proceeds via several steps. The import of membrane proteins into peroxisomes needs PEX19 for recognition, targeting and insertion via docking at PEX3. Matrix proteins in the cytosol are recognized by peroxisomal targeting signals (PTS) and transported to the docking complex at the peroxisomal membrane. Peroxisomes' deficiencies lead to severe and often fatal inherited peroxisomal disorders (PD). PDs are usually classified in two groups. The first group is disorders of peroxisome biogenesis which include Zellweger syndrome, and the second group is single peroxisomal enzyme deficiencies.

Genes:
* lcfA (ABC2673): long-chain-fatty-acid--CoA ligase [K01897; EC 6.2.1.3]
* citC (ABC2714): isocitrate dehydrogenase [NADP] [K00031; EC 1.1.1.42]
* ABC0547: hydroxymethylglutaryl-CoA lyase [K01640; EC 4.1.3.4]
* ABC1283: catalase [K03781; EC 1.11.1.6]
* katX (ABC3969): catalase [K03781; EC 1.11.1.6]
* ABC3387: superoxide dismutase [Cu-Zn] [K04565; EC 1.15.1.1]
* sodA (ABC1715): manganese superoxide dismutase [K04564; EC 1.15.1.1]
* sodF (ABC1819): superoxide dismutase [Cu-Zn] [K04564; EC 1.15.1.1]
* ABC3174: manganese superoxide dismutase [K04564; EC 1.15.1.1]
